Betaine biosynthesis via choline pathway in Pontibacillus chungwhensis BH030062

Class: Amine and polyamine biosynthesis. Proteins placed by automatic annotation (unreviewed entries).

Sub-pathway: betaine from betaine aldehyde
Step 1 of 1: betaine-aldehyde dehydrogenase (EC 1.2.1.8); choline dehydrogenase (EC 1.1.99.1). Genes: betA (N780_19915, A0A0A2UU77)
  betaine aldehyde + NAD(+) + H2O = glycine betaine + NADH + 2 H(+) [RHEA:15305]
  choline + A = betaine aldehyde + AH2 [RHEA:17433]
